Fatty Acid Degradation in Shewanella hanedai
Subsystem of Shewanella_hanedai_NWS_MAG_00004_testmultiplegenomes (TheMEMOLab/SalmonMicrobialGenomeAtlas_SMGA), a genome-scale metabolic model of Shewanella hanedai. It holds 11 reactions and 5 genes.
The model file names no subsystems; reactions are grouped by the subsystem or pathway that their identifiers have in BiGG, VMH, KEGG or MetaCyc, so a group may be only a fragment of its pathway.

reaction | equation | compartment | EC | gene rule | PMID
R_rxn00946: Palmitoyl CoA oxygen 2 oxidoreductase | H+ + Flavin adenine dinucleotide oxidized + Palmitoyl-CoA (n-C16:0CoA) <-> Flavin adenine dinucleotide reduced + Trans-Hexadec-2-enoyl-CoA | cytosol | 1.3.3.6, 1.3.8.9, 1.3.99.- | Shewanella_hanedai_NWS_MAG_00004__testmultiplegenomes.RAST.CDS.2550 | -
R_rxn01451: S 3 Hydroxybutanoyl CoA NAD plus oxidoreductase | Nicotinamide adenine dinucleotide + (S)-3-Hydroxybutanoyl-CoA <-> H+ + Nicotinamide adenine dinucleotide - reduced + Acetoacetyl-CoA | cytosol | 1.1.1.211, 1.1.1.35 | Shewanella_hanedai_NWS_MAG_00004__testmultiplegenomes.RAST.CDS.703 or (Shewanella_hanedai_NWS_MAG_00004__testmultiplegenomes.RAST.CDS.1707 or Shewanella_hanedai_NWS_MAG_00004__testmultiplegenomes.RAST.CDS.1394 or Shewanella_hanedai_NWS_MAG_00004__testmultiplegenomes.RAST.CDS.1049 or Shewanella_hanedai_NWS_MAG_00004__testmultiplegenomes.RAST.CDS.703) | -
R_rxn01802: Glutaryl CoA acceptor 2 3 oxidoreductase decarboxylating | H+ + Flavin adenine dinucleotide oxidized + Glutaryl-CoA mitochondria -> CO2 + Flavin adenine dinucleotide reduced + Crotonoyl-CoA | cytosol | 1.3.99.7 | Shewanella_hanedai_NWS_MAG_00004__testmultiplegenomes.RAST.CDS.2550 | -
R_rxn00872: Butanoyl CoA oxygen 2 oxidoreductase | Flavin adenine dinucleotide reduced + Crotonoyl-CoA -> H+ + Flavin adenine dinucleotide oxidized + Butanoyl-CoA | cytosol | 1.3.3.6, 1.3.8.1, 1.3.99.- | Shewanella_hanedai_NWS_MAG_00004__testmultiplegenomes.RAST.CDS.2550 | -
R_rxn02167: S 3 Hydroxybutanoyl CoA hydro lyase | (S)-3-Hydroxybutanoyl-CoA -> H2O + Crotonoyl-CoA | cytosol | 4.2.1.-, 4.2.1.17, 4.2.1.55 | Shewanella_hanedai_NWS_MAG_00004__testmultiplegenomes.RAST.CDS.1049 or Shewanella_hanedai_NWS_MAG_00004__testmultiplegenomes.RAST.CDS.1394 or Shewanella_hanedai_NWS_MAG_00004__testmultiplegenomes.RAST.CDS.1707 or Shewanella_hanedai_NWS_MAG_00004__testmultiplegenomes.RAST.CDS.703 | -
R_rxn02345: S 3 Hydroxybutanoyl CoA 3 epimerase | (S)-3-Hydroxybutanoyl-CoA <-> 3hbcoa_R | cytosol | 5.1.2.3 | Shewanella_hanedai_NWS_MAG_00004__testmultiplegenomes.RAST.CDS.703 | -
R_rxn02679: Octanoyl CoA oxygen 2 oxidoreductase | H+ + Flavin adenine dinucleotide oxidized + Octanoyl-CoA (n-C8:0CoA) <-> Flavin adenine dinucleotide reduced + Trans-Oct-2-enoyl-CoA | cytosol | 1.3.3.6, 1.3.99.-, 1.3.99.13 | Shewanella_hanedai_NWS_MAG_00004__testmultiplegenomes.RAST.CDS.2550 | -
R_rxn02720: Lauroyl CoA acceptor 2 3 oxidoreductase | H+ + Flavin adenine dinucleotide oxidized + Dodecanoyl-CoA (n-C12:0CoA) <-> Flavin adenine dinucleotide reduced + Trans-Dodec-2-enoyl-CoA | cytosol | 1.3.3.6, 1.3.99.-, 1.3.99.13 | Shewanella_hanedai_NWS_MAG_00004__testmultiplegenomes.RAST.CDS.2550 | -
R_rxn02803: Tetradecanoyl CoA acceptor 2 3 oxidoreductase | H+ + Flavin adenine dinucleotide oxidized + Tetradecanoyl-CoA (n-C14:0CoA) <-> Flavin adenine dinucleotide reduced + Trans-Tetradec-2-enoyl-CoA | cytosol | 1.3.3.6, 1.3.99.-, 1.3.99.13 | Shewanella_hanedai_NWS_MAG_00004__testmultiplegenomes.RAST.CDS.2550 | -
R_rxn03251: Hexanoyl CoA acceptor 2 3 oxidoreductase | H+ + Flavin adenine dinucleotide oxidized + Hexanoyl-CoA (n-C6:0CoA) <-> Flavin adenine dinucleotide reduced + Trans-Hex-2-enoyl-CoA | cytosol | 1.3.3.6, 1.3.8.1, 1.3.99.- | Shewanella_hanedai_NWS_MAG_00004__testmultiplegenomes.RAST.CDS.2550 | -
R_rxn03253: Decanoyl CoA acceptor 2 3 oxidoreductase | H+ + Flavin adenine dinucleotide oxidized + Decanoyl-CoA (n-C10:0CoA) <-> Flavin adenine dinucleotide reduced + Trans-Dec-2-enoyl-CoA | cytosol | 1.3.3.6, 1.3.99.-, 1.3.99.13 | Shewanella_hanedai_NWS_MAG_00004__testmultiplegenomes.RAST.CDS.2550 | -